Organism: Eragrostis curvula
Source: MapMan bin assignment (PLAZA 5.0)

Genes assigned to this bin (3):
- EJB05_05143
- EJB05_36646
- EJB05_50035

MapMan bin: Lipid metabolism > sphingolipid biosynthesis > glycosylinositol phosphorylceramide (GIPC) biosynthesis > GIPC N-acetylglucosamine transferase (GINT1)
Identifier: 5.4.14.4
Parent bin: Lipid metabolism > sphingolipid biosynthesis > glycosylinositol phosphorylceramide (GIPC) biosynthesis
